Pathway: Mismatch repair - Delphinapterus leucas (beluga whale)
KEGG pathway dle03430
Organism: Delphinapterus leucas (beluga whale) (Eukaryotes > Animals > Mammals > Artiodactyla)
Derived from the reference map by orthology, which does not show that the pathway is active here.
Class: Genetic Information Processing > Replication and repair

[Genes]
  POLD1 (111181058): DNA polymerase delta catalytic subunit [K02327; EC 2.7.7.7]
  POLD2 (111184511): DNA polymerase delta subunit 2 isoform X1 [K02328]
  SSBP1 (111177543): single-stranded DNA-binding protein, mitochondrial isoform X1 [K03111]
  POLD3 (111184858): DNA polymerase delta subunit 3 isoform X1 [K03504]
  POLD4 (111183680): DNA polymerase delta subunit 4 [K03505]
  POLD4 (111183682): DNA polymerase delta subunit 4 [K03505]
  PCNA (111165627): proliferating cell nuclear antigen [K04802]
  RPA1 (111185703): replication protein A 70 kDa DNA-binding subunit [K07466]
  MLH1 (111164258): DNA mismatch repair protein Mlh1 isoform X1 [K08734]
  MSH2 (111174786): DNA mismatch repair protein Msh2 [K08735]
  MSH3 (111184789): DNA mismatch repair protein Msh3 isoform X2 [K08736]
  MSH6 (111174785): DNA mismatch repair protein Msh6 isoform X1 [K08737]
  MLH3 (111176244): DNA mismatch repair protein Mlh3 isoform X1 [K08739]
  RPA2 (111163345): LOW QUALITY PROTEIN: replication protein A 32 kDa subunit [K10739]
  RPA3 (111181480): replication protein A 14 kDa subunit isoform X1 [K10740]
  RPA4 (111178250): LOW QUALITY PROTEIN: replication protein A 30 kDa subunit [K10741]
  EXO1 (111177427): exonuclease 1 [K10746; EC 3.1.-.-]
  LIG1 (111180676): DNA ligase 1 isoform X1 [K10747; EC 6.5.1.1, 6.5.1.6, 6.5.1.7]
  RFC1 (111170556): replication factor C subunit 1 isoform X1 [K10754]
  RFC4 (111172856): replication factor C subunit 4 [K10755]
  RFC2 (111182052): replication factor C subunit 2 [K10755]
  RFC3 (111175227): replication factor C subunit 3 [K10756]
  RFC5 (111186841): replication factor C subunit 5 [K10756]
  PMS2 (111181876): mismatch repair endonuclease PMS2 isoform X1 [K10858]
